Organism: Lotus japonicus
Source: MapMan bin assignment (MapMan store resource 543)

Genes assigned to this bin (1):
- lotjagi1g1v0743800

MapMan bin: Protein homeostasis > ubiquitin-proteasome system > membrane-associated protein degradation > CDC48-NPL4-UFD1 chaperone complex > component NPL4
Identifier: 19.2.4.1.3
Parent bin: Protein homeostasis > ubiquitin-proteasome system > membrane-associated protein degradation > CDC48-NPL4-UFD1 chaperone complex
